Organism: Isoptericola variabilis 225, genome GCF_000215105.1 (Actinomycetota); 3 of 5 orthologous groups of one pathway present.

- XapA, Purine nucleoside phosphorylase (COG0005; EC 2.4.2.1): ISOVA_RS04910 (WP_013838153.1, 284 aa)
- Apt, Adenine/guanine phosphoribosyltransferases (COG0503; EC 2.4.2.7): ISOVA_RS08295 (WP_013838793.1, 191 aa)
- HptA, Hypoxanthine-guanine phosphoribosyltransferase (COG0634; EC 2.4.2.8): ISOVA_RS13370 (WP_013839751.1, 183 aa)
Not found in this genome: DeoD (COG0813), Hpt1 (COG2236)

Pathway or system: Purine salvage.
